Protein homeostasis > ubiquitin-proteasome system > ubiquitin-fold protein conjugation > ubiquitin conjugation (ubiquitylation) > ubiquitin-ligase E3 activities > RING-domain E3 ligase activities > RING-H2-class ligase activities
Beta vulgaris, MapMan bin assignment (PLAZA 5.0)

Identifier: 19.2.2.1.4.3.3
Parent bin: Protein homeostasis > ubiquitin-proteasome system > ubiquitin-fold protein conjugation > ubiquitin conjugation (ubiquitylation) > ubiquitin-ligase E3 activities > RING-domain E3 ligase activities
Child terms with annotated genes: Protein homeostasis > ubiquitin-proteasome system > ubiquitin-fold protein conjugation > ubiquitin conjugation (ubiquitylation) > ubiquitin-ligase E3 activities > RING-domain E3 ligase activities > RING-H2-class ligase activities > ATL-subclass ligase (53); Protein homeostasis > ubiquitin-proteasome system > ubiquitin-fold protein conjugation > ubiquitin conjugation (ubiquitylation) > ubiquitin-ligase E3 activities > RING-domain E3 ligase activities > RING-H2-class ligase activities > BTL-subclass ligase (5); Protein homeostasis > ubiquitin-proteasome system > ubiquitin-fold protein conjugation > ubiquitin conjugation (ubiquitylation) > ubiquitin-ligase E3 activities > RING-domain E3 ligase activities > RING-H2-class ligase activities > CTL-subclass ligase (10); Protein homeostasis > ubiquitin-proteasome system > ubiquitin-fold protein conjugation > ubiquitin conjugation (ubiquitylation) > ubiquitin-ligase E3 activities > RING-domain E3 ligase activities > RING-H2-class ligase activities > ubiquitin protein ligase (BRIZ) (2); Protein homeostasis > ubiquitin-proteasome system > ubiquitin-fold protein conjugation > ubiquitin conjugation (ubiquitylation) > ubiquitin-ligase E3 activities > RING-domain E3 ligase activities > RING-H2-class ligase activities > ubiquitin protein ligase (RIN) (2); Protein homeostasis > ubiquitin-proteasome system > ubiquitin-fold protein conjugation > ubiquitin conjugation (ubiquitylation) > ubiquitin-ligase E3 activities > RING-domain E3 ligase activities > RING-H2-class ligase activities > ubiquitin protein ligase (RFI2) (1); Protein homeostasis > ubiquitin-proteasome system > ubiquitin-fold protein conjugation > ubiquitin conjugation (ubiquitylation) > ubiquitin-ligase E3 activities > RING-domain E3 ligase activities > RING-H2-class ligase activities > ubiquitin protein ligase (RIE1) (7); Protein homeostasis > ubiquitin-proteasome system > ubiquitin-fold protein conjugation > ubiquitin conjugation (ubiquitylation) > ubiquitin-ligase E3 activities > RING-domain E3 ligase activities > RING-H2-class ligase activities > ubiquitin protein ligase (BRH) (2)

Protein homeostasis > ubiquitin-proteasome system > ubiquitin-fold protein conjugation > ubiquitin conjugation (ubiquitylation) > ubiquitin-ligase E3 activities > RING-domain E3 ligase activities > RING-H2-class ligase activities > ATL-subclass ligase (53):
EL10Ac9g21664, EL10Ac9g20859, EL10Ac6g13331, EL10Ac6g15261, EL10Ac4g09325, EL10Ac9g21779, EL10Ac8g18865, EL10Ac9g22390, EL10Ac4g08671, EL10Ac1g01133, EL10Ac4g09326, EL10Ac9g21538, EL10Ac1g01285, EL10Ac4g09323, EL10Ac6g15263, EL10Ac7g16705, EL10Ac1g00679, EL10Ac5g10411, EL10Ac1g01120, EL10Ac5g12085, EL10Ac6g14807, EL10Ac5g11051, EL10Ac4g09320, EL10Ac4g09315, EL10Ac6g15258,
EL10Ac3g06652, EL10Ac1g01119, EL10Ac9g21223, EL10Ac5g11845, EL10Ac1g01117, EL10Ac4g09327, EL10Ac6g14811, EL10Ac1g00717, EL10Ac9g21004, EL10Ac1g01893, EL10Ac3g05027, EL10Ac5g10793, EL10Ac8g20051, EL10Ac1g00978, EL10Ac4g09318, EL10Ac2g04859, EL10Ac4g09324, EL10Ac8g18418, EL10Ac1g01118, EL10Ac5g12948, EL10Ac6g13641, EL10Ac8g18311, EL10Ac4g09317, EL10Ac5g12091, EL10Ac6g15259,
EL10Ac4g09316, EL10Ac2g02641, EL10Ac1g01121

Protein homeostasis > ubiquitin-proteasome system > ubiquitin-fold protein conjugation > ubiquitin conjugation (ubiquitylation) > ubiquitin-ligase E3 activities > RING-domain E3 ligase activities > RING-H2-class ligase activities > BTL-subclass ligase (5):
EL10Ac1g02173, EL10Ac2g04720, EL10Ac4g10056, EL10Ac7g17144, EL10Ac8g19483

Protein homeostasis > ubiquitin-proteasome system > ubiquitin-fold protein conjugation > ubiquitin conjugation (ubiquitylation) > ubiquitin-ligase E3 activities > RING-domain E3 ligase activities > RING-H2-class ligase activities > CTL-subclass ligase (10):
EL10Ac4g08284, EL10Ac5g11483, EL10Ac3g05705, EL10Ac9g21585, EL10Ac2g04318, EL10Ac4g10290, EL10Ac9g22972, EL10As7g23754, EL10Ac7g16533, EL10Ac2g03756

Protein homeostasis > ubiquitin-proteasome system > ubiquitin-fold protein conjugation > ubiquitin conjugation (ubiquitylation) > ubiquitin-ligase E3 activities > RING-domain E3 ligase activities > RING-H2-class ligase activities > ubiquitin protein ligase (BRIZ) (2):
EL10Ac8g18703, EL10Ac2g03135

Protein homeostasis > ubiquitin-proteasome system > ubiquitin-fold protein conjugation > ubiquitin conjugation (ubiquitylation) > ubiquitin-ligase E3 activities > RING-domain E3 ligase activities > RING-H2-class ligase activities > ubiquitin protein ligase (RIN) (2):
EL10Ac1g01861, EL10Ac3g05841

Protein homeostasis > ubiquitin-proteasome system > ubiquitin-fold protein conjugation > ubiquitin conjugation (ubiquitylation) > ubiquitin-ligase E3 activities > RING-domain E3 ligase activities > RING-H2-class ligase activities > ubiquitin protein ligase (RFI2) (1):
EL10Ac4g09908

Protein homeostasis > ubiquitin-proteasome system > ubiquitin-fold protein conjugation > ubiquitin conjugation (ubiquitylation) > ubiquitin-ligase E3 activities > RING-domain E3 ligase activities > RING-H2-class ligase activities > ubiquitin protein ligase (RIE1) (7):
EL10Ac1g00513 EL10Ac2g02542 EL10Ac3g07346 EL10Ac5g12745 EL10Ac6g14198 EL10Ac8g18549 EL10Ac9g21979

Protein homeostasis > ubiquitin-proteasome system > ubiquitin-fold protein conjugation > ubiquitin conjugation (ubiquitylation) > ubiquitin-ligase E3 activities > RING-domain E3 ligase activities > RING-H2-class ligase activities > ubiquitin protein ligase (BRH) (2):
EL10Ac5g12806, EL10Ac5g12807
